# Amino acid metabolism > degradation > methionine > methionine gamma-lyase

Organism: Phyllostachys edulis
Source: MapMan bin assignment (PLAZA 5.0)

Genes assigned to this bin (2):
- PH02Gene10382
- PH02Gene21380

Identifier: 4.2.9.1
Parent bin: Amino acid metabolism > degradation > methionine
